Pathway: beta-Alanine metabolism - Vulcanisaeta distributa
KEGG pathway vdi00410
Organism: Vulcanisaeta distributa (Prokaryotes > Archaea > Thermoproteota > Vulcanisaeta)
Projected from a reference pathway through KEGG orthologs, so not all of it need apply to this organism.
Class: Metabolism > Metabolism of other amino acids

Reactions:
  beta-Alanine <=> 3-Oxopropanoate. beta-Alanine + 2-Oxoglutarate <=> 3-Oxopropanoate + L-Glutamate (R00908, EC 2.6.1.19, 2.6.1.55). Catalysed by 4-aminobutyrate aminotransferase: Vdis_1316, Vdis_2377; taurine---2-oxoglutarate transaminase: Vdis_0499.
  beta-Alanine => D-4'-Phosphopantothenate. ATP + (R)-4-Phosphopantoate + beta-Alanine <=> AMP + Diphosphate + D-4'-Phosphopantothenate (R09379, EC 6.3.2.36). Catalysed by 4-phosphopantoate---beta-alanine ligase: Vdis_0593.
  3-Aminopropanal => beta-Alanine. 3-Aminopropanal + NAD+ + H2O <=> beta-Alanine + NADH + H+ (R00904, EC 1.2.1.3). Catalysed by aldehyde dehydrogenase (NAD+): Vdis_1136.
  4-Aminobutyraldehyde => 4-Aminobutanoate. 4-Aminobutyraldehyde + NAD+ + H2O <=> 4-Aminobutanoate + NADH + H+ (R02549, EC 1.2.1.3). Catalysed by aldehyde dehydrogenase (NAD+): Vdis_1136.
